A KEGG organism pathway
Organism: Paraburkholderia phytofirmans PsJN (Prokaryotes > Bacteria > Betaproteobacteria > Paraburkholderia)
Genes are placed on KEGG's reference pathway by orthology. The organism may not use every step.
Only part of this genome's gene assignments is listed here.

## Genes
Bphyt_2461: DNA ligase, NAD-dependent [K01972; EC 6.5.1.2]
Bphyt_3501: uracil-DNA glycosylase [K03648; EC 3.2.2.27]
Bphyt_2339: phage SPO1 DNA polymerase-related protein [K21929; EC 3.2.2.27]
Bphyt_2481: phage SPO1 DNA polymerase-related protein [K21929; EC 3.2.2.27]

This pathway is Base excision repair - Paraburkholderia phytofirmans PsJN.
KEGG pathway bpy03410
Class: Genetic Information Processing > Replication and repair
